Hypericibacter-adhaerens (paromita98/RECONSTRUCTION-OF-GENOME-SCALE-METABOLIC-MODEL): 4-oxopentanoate degradation
Organism: Hypericibacter adhaerens
29 reactions and 6 genes.

1. Succinyl-CoA:acetyl-CoA C-acyltransferase, EC 2.3.1.9, 2.3.1.16
   CoA + 3-Oxoadipyl-CoA → Acetyl-CoA + Succinyl-CoA  (cytosol)
   Genes: NZ_CP042582_1_4502391_4503671 or NZ_CP042582_1_4973085_4971922

2. acetyl-CoA:propanoyl-CoA 2-C-acetyltransferase, EC 2.3.1.9, 2.3.1.16
   Acetyl-CoA + Propionyl-CoA ⇌ CoA + 2-Methylacetoacetyl-CoA  (cytosol)
   Genes: NZ_CP042582_1_4502391_4503671 or NZ_CP042582_1_4973085_4971922

3. butanoyl-CoA:acetyl-CoA C-butanoyltransferase, EC 2.3.1.9, 2.3.1.16
   Acetyl-CoA + Butyryl-CoA ⇌ CoA + 3-Oxohexanoyl-CoA  (cytosol)
   Genes: NZ_CP042582_1_4502391_4503671 or NZ_CP042582_1_4973085_4971922

4. (3R)-3-Hydroxyacyl-CoA:NADP+ oxidoreductase, EC 1.1.1.36
   H+ + NADPH + 3-Oxohexanoyl-CoA ⇌ NADP + (R)-Hydroxyhexanoyl-CoA  (cytosol)
   Genes: NZ_CP042582_1_4971779_4971060 or NZ_CP042582_1_889188_889964

5. Octanoyl-CoA:acetyl-CoA C-acyltransferase, EC 2.3.1.9, 2.3.1.16
   Acetyl-CoA + Octanoyl-CoA ⇌ CoA + 3-Oxodecanoyl-CoA  (cytosol)
   Genes: NZ_CP042582_1_4502391_4503671 or NZ_CP042582_1_4973085_4971922

6. (3R)-3-Hydroxyacyl-CoA:NADP+ oxidoreductase, EC 1.1.1.36
   H+ + NADPH + 3-Oxodecanoyl-CoA ⇌ NADP + (R)-Hydroxydecanoyl-CoA  (cytosol)
   Genes: NZ_CP042582_1_4971779_4971060 or NZ_CP042582_1_889188_889964

7. myristoyl-CoA:acetylCoA C-myristoyltransferase, EC 2.3.1.9, 2.3.1.16
   Acetyl-CoA + Myristoyl-CoA ⇌ CoA + 3-Oxopalmitoyl-CoA  (cytosol)
   Genes: NZ_CP042582_1_4502391_4503671 or NZ_CP042582_1_4973085_4971922

8. Decanoyl-CoA:acetyl-CoA C-acyltransferase, EC 2.3.1.9, 2.3.1.16
   Acetyl-CoA + Decanoyl-CoA ⇌ CoA + 3-Oxododecanoyl-CoA  (cytosol)
   Genes: NZ_CP042582_1_4502391_4503671 or NZ_CP042582_1_4973085_4971922

9. (R)-Hydroxyacyl-CoA:NADP oxidoreductase, EC 1.1.1.36
   H+ + NADPH + 3-Oxododecanoyl-CoA ⇌ NADP + (R)-3-Hydroxydodecanoyl-CoA  (cytosol)
   Genes: NZ_CP042582_1_4971779_4971060 or NZ_CP042582_1_889188_889964

10. Hexanoyl-CoA:acetyl-CoA C-acyltransferase, EC 2.3.1.9, 2.3.1.16
   Acetyl-CoA + Hexanoyl-CoA ⇌ CoA + 3-Oxooctanoyl-CoA  (cytosol)
   Genes: NZ_CP042582_1_4502391_4503671 or NZ_CP042582_1_4973085_4971922

11. (3R)-3-Hydroxyacyl-CoA:NADP+ oxidoreductase, EC 1.1.1.36
   H+ + NADPH + 3-Oxooctanoyl-CoA ⇌ NADP + (R)-Hydroxyoctanoyl-CoA  (cytosol)
   Genes: NZ_CP042582_1_4971779_4971060 or NZ_CP042582_1_889188_889964

12. rxn03796, EC 2.3.1.9, 2.3.1.16
   CoA + Benzoyl acetyl-CoA ⇌ H+ + Acetyl-CoA + Benzoyl-CoA  (cytosol)
   Genes: NZ_CP042582_1_4502391_4503671 or NZ_CP042582_1_4973085_4971922

13. Acyl-CoA:acetyl-CoA C-acyltransferase, EC 2.3.1.9, 2.3.1.16
   Acetyl-CoA + Acyl-CoA ⇌ CoA + 3-Oxoacyl-CoA  (cytosol)
   Genes: NZ_CP042582_1_4502391_4503671 or NZ_CP042582_1_4973085_4971922

14. (3R)-3-Hydroxyacyl-CoA:NADP+ oxidoreductase, EC 1.1.1.36
   NADP + (R)-3-Hydroxyacyl-CoA ⇌ H+ + NADPH + 3-Oxoacyl-CoA  (cytosol)
   Genes: NZ_CP042582_1_4971779_4971060 or NZ_CP042582_1_889188_889964

15. Lauroyl-CoA:acetyl-CoA C-acyltransferase, EC 2.3.1.9, 2.3.1.16
   Acetyl-CoA + Lauroyl-CoA ⇌ CoA + 3-Oxotetradecanoyl-CoA  (cytosol)
   Genes: NZ_CP042582_1_4502391_4503671 or NZ_CP042582_1_4973085_4971922

16. (3R)-3-Hydroxyacyl-CoA:NADP+ oxidoreductase, EC 1.1.1.36
   H+ + NADPH + 3-Oxotetradecanoyl-CoA ⇌ NADP + (R)-3-hydroxytetradecanoyl-coa  (cytosol)
   Genes: NZ_CP042582_1_4971779_4971060 or NZ_CP042582_1_889188_889964

17. rxn07681, EC 2.3.1.9, 2.3.1.16
   Acetyl-CoA + OPC6-CoA ⇌ CoA + 3-Oxo-OPC8-CoA  (cytosol)
   Genes: NZ_CP042582_1_4502391_4503671 or NZ_CP042582_1_4973085_4971922

18. rxn07685, EC 2.3.1.9, 2.3.1.16
   Acetyl-CoA + OPC4-CoA ⇌ CoA + 3-Oxo-OPC6-CoA  (cytosol)
   Genes: NZ_CP042582_1_4502391_4503671 or NZ_CP042582_1_4973085_4971922

19. rxn07689, EC 2.3.1.9, 2.3.1.16
   Acetyl-CoA + (+)-7-Isojasmonic acid CoA ⇌ CoA + 3-Oxo-OPC4-CoA  (cytosol)
   Genes: NZ_CP042582_1_4502391_4503671 or NZ_CP042582_1_4973085_4971922

20. rxn07727, EC 2.3.1.9, 2.3.1.16
   Acetyl-CoA + (4Z,7Z,10Z,13Z,16Z,19Z)-Docosahexaenoyl-CoA ⇌ CoA + (6Z,9Z,12Z,15Z,18Z,21Z)-3-Oxotetracosahexa-6,9,12,15,18,21-enoyl-CoA  (cytosol)
   Genes: NZ_CP042582_1_4502391_4503671 or NZ_CP042582_1_4973085_4971922

21. rxn07743, EC 2.3.1.9, 2.3.1.16
   Acetyl-CoA + (4Z,7Z,10Z,13Z,16Z)-Docosapentaenoyl-CoA ⇌ CoA + (6Z,9Z,12Z,15Z,18Z)-3-Oxotetracosapenta-6,9,12,15,18-enoyl-CoA  (cytosol)
   Genes: NZ_CP042582_1_4502391_4503671 or NZ_CP042582_1_4973085_4971922

22. 7-methyl-3-oxo-6-octenoyl-CoA:acetyl-CoA C-acyltransferase, EC 2.3.1.9, 2.3.1.16
   CoA + 7-Methyl-3-oxo-6-octenoyl-CoA ⇌ Acetyl-CoA + 5-Methylhex-4-enoyl-CoA  (cytosol)
   Genes: NZ_CP042582_1_4502391_4503671 or NZ_CP042582_1_4973085_4971922

23. 3-methylcrotonyl-CoA:acetyl-CoA C-acyltransferase, EC 2.3.1.9, 2.3.1.16
   CoA + 5-Methyl-3-oxo-4-hexenoyl-CoA ⇌ H+ + Acetyl-CoA + Dimethylacryloyl-CoA  (cytosol)
   Genes: NZ_CP042582_1_4502391_4503671 or NZ_CP042582_1_4973085_4971922

24. Butanoate:CoA ligase (AMP-forming), EC 6.2.1.3
   ATP + CoA + Butyrate → PPi + H+ + AMP + Butyryl-CoA  (cytosol)
   Genes: NZ_CP042582_1_3287269_3285674

25. acetyl-CoA C-acyltransferase, putative / 3-ketoacyl-CoA thiolase, putative, EC 2.3.1.9, 2.3.1.16
   CoA + 3alpha,7alpha-Dihydroxy-5beta-24-oxocholestanoyl-CoA → Propionyl-CoA + Chenodeoxyglycocholoyl-CoA  (cytosol)
   Genes: NZ_CP042582_1_4502391_4503671 or NZ_CP042582_1_4973085_4971922

26. 3-ketoacyl-CoA thiolase, EC 2.3.1.9, 2.3.1.16
   CoA + 3-Oxostearoyl-CoA → H+ + Acetyl-CoA + Palmitoyl-CoA  (cytosol)
   Genes: NZ_CP042582_1_4502391_4503671 or NZ_CP042582_1_4973085_4971922

27. 3_Hydroxybutyryl_CoA_reductase, EC 1.1.1.36
   NAD + M_3_Hydroxybutyryl_CoA ⇌ 2 H+ + NADH + Acetoacetyl-CoA  (cytosol)
   Genes: NZ_CP042582_1_4971779_4971060 or NZ_CP042582_1_889188_889964

28. (R)-3-Hydroxybutanoyl-CoA:NADP+ oxidoreductase, EC 1.1.1.36
   H+ + NADPH + Acetoacetyl-CoA → NADP + (R)-3-Hydroxybutanoyl-CoA  (cytosol)
   Genes: NZ_CP042582_1_4971779_4971060 or NZ_CP042582_1_889188_889964

29. (S)-3-Hydroxybutanoyl-CoA:NADP+ oxidoreductase, EC 1.1.1.36
   2 H+ + NADPH + Acetoacetyl-CoA → NADP + 3-Hydroxybutanoyl-CoA  (cytosol)
   Genes: NZ_CP042582_1_4930486_4931340 or NZ_CP042582_1_4971779_4971060 or NZ_CP042582_1_889188_889964

Genes: NZ_CP042582_1_4502391_4503671, NZ_CP042582_1_4973085_4971922, NZ_CP042582_1_3287269_3285674, NZ_CP042582_1_4971779_4971060, NZ_CP042582_1_889188_889964, NZ_CP042582_1_4930486_4931340